Photosynthesis > photophosphorylation > ATP synthase complex > peripheral CF1 subcomplex > subunit epsilon
Sorghum bicolor, MapMan bin assignment (PLAZA 5.0)

Identifier: 1.1.9.2.5
Parent bin: Photosynthesis > photophosphorylation > ATP synthase complex > peripheral CF1 subcomplex

Genes assigned to this bin (1):
- Sobic.007G109200
